CTP biosynthesis via salvage pathway in Erwinia typographi

Class: Pyrimidine metabolism. Proteins placed by automatic annotation (unreviewed entries).

Sub-pathway: CTP from cytidine
Step 1 of 3: uridine/cytidine kinase (EC 2.7.1.48). Genes: udk (NG99_01385, A0A0A3ZDS8)
  cytidine + ATP = CMP + ADP + H(+) [RHEA:24674]
  uridine + ATP = UMP + ADP + H(+) [RHEA:16825]
